Starch and sucrose metabolism in Pseudoalteromonas translucida KMM 520
Subsystem of EMBL GEMs Pseudoalteromonas translucida KMM 520, a genome-scale metabolic model of Pseudoalteromonas translucida KMM 520. It holds 3 reactions and 2 genes.
The model file names no subsystems; reactions are grouped by the subsystem or pathway that their identifiers have in BiGG, VMH, KEGG or MetaCyc, so a group may be only a fragment of its pathway.

- H2O + Maltose => 2 D-Glucose in the cytosol. Alpha glucosidase (EC 3.2.1.20), encoded by WP_058373272.1.
- Maltose + Phosphate => D-Glucose + Beta D Glucose 1 phosphate in the cytosol. Maltose phosphorylase (EC 2.4.1.8), no gene assigned.
- H2O + Trehalose => 2 D-Glucose in the extracellular space. Alpha,alpha-trehalase (EC 3.2.1.28), encoded by WP_058374809.1.

Genes: WP_058373272.1, WP_058374809.1